One subsystem of EMBL GEMs Maribius pelagius DSM 26893, a genome-scale metabolic model of Maribius pelagius DSM 26893: 107 reactions and 14 genes.
The model file names no subsystems; reactions are grouped by the subsystem or pathway that their identifiers have in BiGG, VMH, KEGG or MetaCyc, so a group may be only a fragment of its pathway.

reaction | equation | compartment | EC | gene rule | PMID
Acyl-(acyl carrier protein):phosphate acyltransferase (C12:0) | Dodecanoyl-ACP (n-C12:0ACP) + H+ + Phosphate => Acyl carrier protein + Dodecanoly-phosphate (n-C12:0) | cytosol | - | WP_091845765.1 or (WP_073125418.1 and WP_091845765.1) | -
Acyl-phosphate:glycerol-3-phosphate acyltransferase (C12:0) | Dodecanoly-phosphate (n-C12:0) + Glycerol 3-phosphate => 1-dodecanoyl-sn-glycerol 3-phosphate + H+ + Phosphate | cytosol | - | WP_091844861.1 | -
1-tetradecanoyl-sn-glycerol 3-phosphate O-acyltransferase (n-C12:0) | 1-dodecanoyl-sn-glycerol 3-phosphate + Dodecanoyl-ACP (n-C12:0ACP) => Acyl carrier protein + 1,2-didodecanoyl-sn-glycerol 3-phosphate | cytosol | 2.3.1.51 | WP_091844325.1 | -
CDP-diacylglycerol synthetase (n-C12:0) | CTP + H+ + 1,2-didodecanoyl-sn-glycerol 3-phosphate => CDP-1,2-didodecanoylglycerol + Diphosphate | cytosol | 2.7.7.41 | WP_073126083.1 | -
Phosphatidylglycerol synthase (n-C12:0) | CDP-1,2-didodecanoylglycerol + Glycerol 3-phosphate => CMP + H+ + Phosphatidylglycerophosphate (didodecanoyl, n-C12:0) | cytosol | 2.7.8.5 | WP_091844868.1 | -
Phosphatidylglycerol phosphate phosphatase (n-C14:0) | H2O + Phosphatidylglycerophosphate (didodecanoyl, n-C12:0) => Phosphatidylglycerol (didodecanoyl, n-C12:0) + Phosphate | cytosol | 3.1.3.27 | WP_091844276.1 | -
Acyl-(acyl carrier protein):phosphate acyltransferase (C14:0) | H+ + Myristoyl-ACP (n-C14:0ACP) + Phosphate => Acyl carrier protein + Tetradecanoyl-phosphate (n-C14:0) | cytosol | - | WP_091845765.1 or (WP_073125418.1 and WP_091845765.1) | -
Acyl-phosphate:glycerol-3-phosphate acyltransferase (C14:0) | Glycerol 3-phosphate + Tetradecanoyl-phosphate (n-C14:0) => 1-tetradecanoyl-sn-glycerol 3-phosphate + H+ + Phosphate | cytosol | - | WP_091844861.1 | -
1-tetradecanoyl-sn-glycerol 3-phosphate O-acyltransferase (n-C14:0) | 1-tetradecanoyl-sn-glycerol 3-phosphate + Myristoyl-ACP (n-C14:0ACP) => Acyl carrier protein + 1,2-ditetradecanoyl-sn-glycerol 3-phosphate | cytosol | 2.3.1.51 | WP_091844325.1 | -
CDP-diacylglycerol synthetase (n-C14:0) | CTP + H+ + 1,2-ditetradecanoyl-sn-glycerol 3-phosphate => CDP-1,2-ditetradecanoylglycerol + Diphosphate | cytosol | 2.7.7.41 | WP_073126083.1 | -
Phosphatidylglycerol synthase (n-C14:0) | CDP-1,2-ditetradecanoylglycerol + Glycerol 3-phosphate => CMP + H+ + Phosphatidylglycerophosphate (ditetradecanoyl, n-C14:0) | cytosol | - | WP_091844868.1 | -
Phosphatidylglycerol phosphate phosphatase (n-C14:0) | H2O + Phosphatidylglycerophosphate (ditetradecanoyl, n-C14:0) => Phosphatidylglycerol (ditetradecanoyl, n-C14:0) + Phosphate | cytosol | - | WP_091844276.1 | -
Acyl-(acyl carrier protein):phosphate acyltransferase (C14:1) | H+ + Phosphate + Cis-tetradec-7-enoyl-[acyl-carrier protein] (n-C14:1) => Acyl carrier protein + Tetradecanoyl-phosphate (n-C14:1) | cytosol | - | WP_091845765.1 or (WP_073125418.1 and WP_091845765.1) | -
Acyl-phosphate:glycerol-3-phosphate acyltransferase (C14:1) | Glycerol 3-phosphate + Tetradecanoyl-phosphate (n-C14:1) => 1-tetradec-7-enoyl-sn-glycerol 3-phosphate + H+ + Phosphate | cytosol | - | WP_091844861.1 | -
1-tetradec-7-enoyl-sn-glycerol 3-phosphate O-acyltransferase (n-C14:1) | 1-tetradec-7-enoyl-sn-glycerol 3-phosphate + Cis-tetradec-7-enoyl-[acyl-carrier protein] (n-C14:1) => Acyl carrier protein + 1,2-ditetradec-7-enoyl-sn-glycerol 3-phosphate | cytosol | 2.3.1.51 | WP_091844325.1 | -
CDP-diacylglycerol synthetase (n-C14:1) | CTP + H+ + 1,2-ditetradec-7-enoyl-sn-glycerol 3-phosphate => CDP-1,2-ditetradec-7-enoylglycerol + Diphosphate | cytosol | 2.7.7.41 | WP_073126083.1 | -
Phosphatidylglycerol synthase (n-C14:1) | CDP-1,2-ditetradec-7-enoylglycerol + Glycerol 3-phosphate => CMP + H+ + Phosphatidylglycerophosphate (ditetradec-7-enoyl, n-C14:1) | cytosol | - | WP_091844868.1 | -
Phosphatidylglycerol phosphate phosphatase (n-C14:1) | H2O + Phosphatidylglycerophosphate (ditetradec-7-enoyl, n-C14:1) => Phosphatidylglycerol (ditetradec-7-enoyl, n-C14:1) + Phosphate | cytosol | - | WP_091844276.1 | -
Acyl-(acyl carrier protein):phosphate acyltransferase (C16:0) | H+ + Palmitoyl-ACP (n-C16:0ACP) + Phosphate => Acyl carrier protein + Hexadecanoyl-phosphate (n-C16:0) | cytosol | - | WP_091845765.1 or (WP_073125418.1 and WP_091845765.1) | -
Acyl-phosphate:glycerol-3-phosphate acyltransferase (C16:0) | Glycerol 3-phosphate + Hexadecanoyl-phosphate (n-C16:0) => 1-hexadecanoyl-sn-glycerol 3-phosphate + H+ + Phosphate | cytosol | - | WP_091844861.1 | -
1-hexadecanoyl-sn-glycerol 3-phosphate O-acyltransferase (n-C16:0) | 1-hexadecanoyl-sn-glycerol 3-phosphate + Palmitoyl-ACP (n-C16:0ACP) => Acyl carrier protein + 1,2-dihexadecanoyl-sn-glycerol 3-phosphate | cytosol | 2.3.1.51 | WP_091844325.1 | -
CDP-diacylglycerol synthetase (n-C16:0) | CTP + H+ + 1,2-dihexadecanoyl-sn-glycerol 3-phosphate => CDP-1,2-dihexadecanoylglycerol + Diphosphate | cytosol | 2.7.7.41 | WP_073126083.1 | -
Phosphatidylglycerol synthase (n-C16:0) | CDP-1,2-dihexadecanoylglycerol + Glycerol 3-phosphate => CMP + H+ + Phosphatidylglycerophosphate (dihexadecanoyl, n-C16:0) | cytosol | 2.7.8.5 | WP_091844868.1 | -
Phosphatidylglycerol phosphate phosphatase (n-C16:0) | H2O + Phosphatidylglycerophosphate (dihexadecanoyl, n-C16:0) => Phosphatidylglycerol (dihexadecanoyl, n-C16:0) + Phosphate | cytosol | 3.1.3.27 | WP_091844276.1 | -
Phosphatidylserine syntase (n-C16:0) | CDP-1,2-dihexadecanoylglycerol + L-Serine => CMP + H+ + Phosphatidylserine (dihexadecanoyl, n-C16:0) | cytosol | 2.7.8.8 | - | -
Phosphatidylserine decarboxylase (n-C16:0) | H+ + Phosphatidylserine (dihexadecanoyl, n-C16:0) => CO2 + Phosphatidylethanolamine (dihexadecanoyl, n-C16:0) | cytosol | 4.1.1.65 | - | -
Acyl-(acyl carrier protein):phosphate acyltransferase (C16:1) | H+ + Cis-hexadec-9-enoyl-[acyl-carrier protein] (n-C16:1) + Phosphate => Acyl carrier protein + Hexadecanoyl-phosphate (n-C16:1) | cytosol | - | WP_091845765.1 or (WP_073125418.1 and WP_091845765.1) | -
Acyl-phosphate:glycerol-3-phosphate acyltransferase (C16:1) | Glycerol 3-phosphate + Hexadecanoyl-phosphate (n-C16:1) => 1-hexadec-9-enoyl-sn-glycerol 3-phosphate + H+ + Phosphate | cytosol | - | WP_091844861.1 | -
1-hexadec-7-enoyl-sn-glycerol 3-phosphate O-acyltransferase (n-C16:1) | 1-hexadec-9-enoyl-sn-glycerol 3-phosphate + Cis-hexadec-9-enoyl-[acyl-carrier protein] (n-C16:1) => Acyl carrier protein + 1,2-dihexadec-9-enoyl-sn-glycerol 3-phosphate | cytosol | 2.3.1.51 | WP_091844325.1 | -
CDP-diacylglycerol synthetase (n-C16:1) | CTP + H+ + 1,2-dihexadec-9-enoyl-sn-glycerol 3-phosphate => CDP-1,2-dihexadec-9-enoylglycerol + Diphosphate | cytosol | 2.7.7.41 | WP_073126083.1 | -
Phosphatidylglycerol synthase (n-C16:1) | CDP-1,2-dihexadec-9-enoylglycerol + Glycerol 3-phosphate => CMP + H+ + Phosphatidylglycerophosphate (dihexadec-9-enoyl, n-C16:1) | cytosol | 2.7.8.5 | WP_091844868.1 | -
Phosphatidylglycerol phosphate phosphatase (n-C16:1) | H2O + Phosphatidylglycerophosphate (dihexadec-9-enoyl, n-C16:1) => Phosphatidylglycerol (dihexadec-9-enoyl, n-C16:1) + Phosphate | cytosol | 3.1.3.27 | WP_091844276.1 | -
Acyl-(acyl carrier protein):phosphate acyltransferase (C18:0) | H+ + Octadecanoyl-ACP (n-C18:0ACP) + Phosphate => Acyl carrier protein + Octadecanoyl-phosphate (n-C18:0) | cytosol | - | WP_091845765.1 or (WP_073125418.1 and WP_091845765.1) | -
Acyl-phosphate:glycerol-3-phosphate acyltransferase (C18:0) | Glycerol 3-phosphate + Octadecanoyl-phosphate (n-C18:0) => 1-octadecanoyl-sn-glycerol 3-phosphate + H+ + Phosphate | cytosol | - | WP_091844861.1 | -
1-octadecanoyl-sn-glycerol 3-phosphate O-acyltransferase (n-C18:0) | 1-octadecanoyl-sn-glycerol 3-phosphate + Octadecanoyl-ACP (n-C18:0ACP) => Acyl carrier protein + 1,2-dioctadecanoyl-sn-glycerol 3-phosphate | cytosol | 2.3.1.51 | WP_091844325.1 | -
CDP-diacylglycerol synthetase (n-C18:0) | CTP + H+ + 1,2-dioctadecanoyl-sn-glycerol 3-phosphate => CDP-1,2-dioctadecanoylglycerol + Diphosphate | cytosol | 2.7.7.41 | WP_073126083.1 | -
Phosphatidylglycerol synthase (n-C18:0) | CDP-1,2-dioctadecanoylglycerol + Glycerol 3-phosphate => CMP + H+ + Phosphatidylglycerophosphate (dioctadecanoyl, n-C18:0) | cytosol | 2.7.8.5 | WP_091844868.1 | -
Phosphatidylglycerol phosphate phosphatase (n-C18:0) | H2O + Phosphatidylglycerophosphate (dioctadecanoyl, n-C18:0) => Phosphatidylglycerol (dioctadecanoyl, n-C18:0) + Phosphate | cytosol | 3.1.3.27 | WP_091844276.1 | -
Phosphatidylserine syntase (n-C18:0) | CDP-1,2-dioctadecanoylglycerol + L-Serine => CMP + H+ + Phosphatidylserine (dioctadecanoyl, n-C18:0) | cytosol | 2.7.8.8 | - | -
Phosphatidylserine decarboxylase (n-C18:0) | H+ + Phosphatidylserine (dioctadecanoyl, n-C18:0) => CO2 + Phosphatidylethanolamine (dioctadecanoyl, n-C18:0) | cytosol | 4.1.1.65 | - | -
Acyl-(acyl carrier protein):phosphate acyltransferase (C18:1) | H+ + Cis-octadec-11-enoyl-[acyl-carrier protein] (n-C18:1) + Phosphate => Acyl carrier protein + Octadecanoyl-phosphate (n-C18:1) | cytosol | - | WP_091845765.1 or (WP_073125418.1 and WP_091845765.1) | -
Acyl-phosphate:glycerol-3-phosphate acyltransferase (C18:1) | Glycerol 3-phosphate + Octadecanoyl-phosphate (n-C18:1) => 1-octadec-11-enoyl-sn-glycerol 3-phosphate + H+ + Phosphate | cytosol | - | WP_091844861.1 | -
1-octadec-7-enoyl-sn-glycerol 3-phosphate O-acyltransferase (n-C18:1) | 1-octadec-11-enoyl-sn-glycerol 3-phosphate + Cis-octadec-11-enoyl-[acyl-carrier protein] (n-C18:1) => Acyl carrier protein + 1,2-dioctadec-11-enoyl-sn-glycerol 3-phosphate | cytosol | 2.3.1.51 | WP_091844325.1 | -
CDP-diacylglycerol synthetase (n-C18:1) | CTP + H+ + 1,2-dioctadec-11-enoyl-sn-glycerol 3-phosphate => CDP-1,2-dioctadec-11-enoylglycerol + Diphosphate | cytosol | 2.7.7.41 | WP_073126083.1 | -
Phosphatidylglycerol synthase (n-C18:1) | CDP-1,2-dioctadec-11-enoylglycerol + Glycerol 3-phosphate => CMP + H+ + Phosphatidylglycerophosphate (dioctadec-11-enoyl, n-C18:1) | cytosol | 2.7.8.5 | WP_091844868.1 | -
Phosphatidylglycerol phosphate phosphatase (n-C18:1) | H2O + Phosphatidylglycerophosphate (dioctadec-11-enoyl, n-C18:1) => Phosphatidylglycerol (dioctadec-11-enoyl, n-C18:1) + Phosphate | cytosol | 3.1.3.27 | WP_091844276.1 | -
Lysophospholipase L2 (2-acylglycerophosphotidate, n-C12:0) | 2-dodecanoyl-sn-glycerol 3-phosphate + H2O => Dodecanoate (n-C12:0) + Glycerol 3-phosphate + 2 H+ | cytosol | 3.1.1.5 | WP_091846410.1 | -
2-acyl-glycerophospho-ethanolamine acyltransferase (n-C12:0) | 2-Acyl-sn-glycero-3-phosphoethanolamine (n-C12:0) + ATP + Dodecanoate (n-C12:0) => AMP + Phosphatidylethanolamine (didodecanoyl, n-C12:0) + Diphosphate | cytosol | - | WP_091845264.1 | -
Glycerol-3-phosphate acyltransferase (C12:0) | Dodecanoyl-ACP (n-C12:0ACP) + Glycerol 3-phosphate => 1-dodecanoyl-sn-glycerol 3-phosphate + Acyl carrier protein | cytosol | 2.3.1.15 | WP_091844374.1 | -
Glycerol-3-phosphate acyltransferase (C16:0) | Glycerol 3-phosphate + Palmitoyl-ACP (n-C16:0ACP) => 1-hexadecanoyl-sn-glycerol 3-phosphate + Acyl carrier protein | cytosol | 2.3.1.15 | WP_091844374.1 | -
Glycerol-3-phosphate acyltransferase (C16:1) | Glycerol 3-phosphate + Cis-hexadec-9-enoyl-[acyl-carrier protein] (n-C16:1) => 1-hexadec-9-enoyl-sn-glycerol 3-phosphate + Acyl carrier protein | cytosol | 2.3.1.15 | WP_091844374.1 | -
Glycerol-3-phosphate acyltransferase (C18:0) | Glycerol 3-phosphate + Octadecanoyl-ACP (n-C18:0ACP) => 1-octadecanoyl-sn-glycerol 3-phosphate + Acyl carrier protein | cytosol | 2.3.1.15 | WP_091844374.1 | -
Glycerol-3-phosphate acyltransferase (C18:1) | Glycerol 3-phosphate + Cis-octadec-11-enoyl-[acyl-carrier protein] (n-C18:1) => 1-octadec-11-enoyl-sn-glycerol 3-phosphate + Acyl carrier protein | cytosol | 2.3.1.15 | WP_091844374.1 | -
Glycerol-3-phosphate dehydrogenase (NAD) | Glycerol 3-phosphate + Nicotinamide adenine dinucleotide <=> Dihydroxyacetone phosphate + H+ + Nicotinamide adenine dinucleotide - reduced | cytosol | 1.1.1.94 | WP_091845426.1 | -
Glycerol-3-phosphate dehydrogenase (NADP) | Dihydroxyacetone phosphate + H+ + Nicotinamide adenine dinucleotide phosphate - reduced => Glycerol 3-phosphate + Nicotinamide adenine dinucleotide phosphate | cytosol | 1.1.1.94 | WP_091845426.1 | -
Lysophospholipase L2 (2-acylglycerophosphotidate, n-C14:0) | 2-tetradecanoyl-sn-glycerol 3-phosphate + H2O => Glycerol 3-phosphate + 2 H+ + Tetradecanoate (n-C14:0) | cytosol | 3.1.1.5 | WP_091846410.1 | -
2-acyl-glycerophospho-ethanolamine acyltransferase (n-C14:0) | 2-Acyl-sn-glycero-3-phosphoethanolamine (n-C14:0) + ATP + Tetradecanoate (n-C14:0) => AMP + Phosphatidylethanolamine (ditetradecanoyl, n-C14:0) + Diphosphate | cytosol | - | WP_091845264.1 | -
Lysophospholipase L2 (2-acylglycerophosphotidate, n-C14:1) | 2-tetradec-7-enoyl-sn-glycerol 3-phosphate + H2O => Glycerol 3-phosphate + 2 H+ + Tetradecenoate (n-C14:1) | cytosol | 3.1.1.5 | WP_091846410.1 | -
2-acyl-glycerophospho-ethanolamine acyltransferase (n-C14:1) | 2-Acyl-sn-glycero-3-phosphoethanolamine (n-C14:1) + ATP + Tetradecenoate (n-C14:1) => AMP + Phosphatidylethanolamine (ditetradec-7-enoyl, n-C14:1) + Diphosphate | cytosol | - | WP_091845264.1 | -
Lysophospholipase L2 (2-acylglycerophosphotidate, n-C16:0) | 2-hexadecanoyl-sn-glycerol 3-phosphate + H2O => Glycerol 3-phosphate + 2 H+ + Hexadecanoate (n-C16:0) | cytosol | 3.1.1.5 | WP_091846410.1 | -
2-acyl-glycerophospho-ethanolamine acyltransferase (n-C16:0) | 2-Acyl-sn-glycero-3-phosphoethanolamine (n-C16:0) + ATP + Hexadecanoate (n-C16:0) => AMP + Phosphatidylethanolamine (dihexadecanoyl, n-C16:0) + Diphosphate | cytosol | 2.3.1.40 | WP_091845264.1 | -
Lysophospholipase L2 (2-acylglycerophosphotidate, n-C16:1) | 2-hexadec-9-enoyl-sn-glycerol 3-phosphate + H2O => Glycerol 3-phosphate + 2 H+ + Hexadecenoate (n-C16:1) | cytosol | - | WP_091846410.1 | -
2-acyl-glycerophospho-ethanolamine acyltransferase (n-C16:1) | 2-Acyl-sn-glycero-3-phosphoethanolamine (n-C16:1) + ATP + Hexadecenoate (n-C16:1) => AMP + Phosphatidylethanolamine (dihexadec-9enoyl, n-C16:1) + Diphosphate | cytosol | - | WP_091845264.1 | -
Lysophospholipase L2 (2-acylglycerophosphotidate, n-C18:0) | 2-octadecanoyl-sn-glycerol 3-phosphate + H2O => Glycerol 3-phosphate + 2 H+ + Octadecanoate (n-C18:0) | cytosol | 3.1.1.5 | WP_091846410.1 | -
2-acyl-glycerophospho-ethanolamine acyltransferase (n-C18:0) | 2-Acyl-sn-glycero-3-phosphoethanolamine (n-C18:0) + ATP + Octadecanoate (n-C18:0) => AMP + Phosphatidylethanolamine (dioctadecanoyl, n-C18:0) + Diphosphate | cytosol | 2.3.1.40 | WP_091845264.1 | -
Lysophospholipase L2 (2-acylglycerophosphotidate, n-C18:1) | 2-octadec-11-enoyl-sn-glycerol 3-phosphate + H2O => Glycerol 3-phosphate + 2 H+ + Octadecenoate (n-C18:1) | cytosol | - | WP_091846410.1 | -
2-acyl-glycerophospho-ethanolamine acyltransferase (n-C18:1) | 2-Acyl-sn-glycero-3-phosphoethanolamine (n-C18:1) + ATP + Octadecenoate (n-C18:1) => AMP + Phosphatidylethanolamine (dioctadec-11-enoyl, n-C18:1) + Diphosphate | cytosol | - | WP_091845264.1 | -
2-acyl-glycerophospho-glycerol acyltransferase (n-C18:1) | 2-Acyl-sn-glycero-3-phosphoglycerol (n-C18:1) + ATP + Octadecenoate (n-C18:1) => AMP + Phosphatidylglycerol (dioctadec-11-enoyl, n-C18:1) + Diphosphate | cytosol | - | WP_091845264.1 | -
Lysophospholipase L2 (2-acylglycerophosphoethanolamine, n-C16:0) | 2-Acyl-sn-glycero-3-phosphoethanolamine (n-C16:0) + H2O => Sn-Glycero-3-phosphoethanolamine + H+ + Hexadecanoate (n-C16:0) | cytosol | 3.1.1.5 | WP_091846410.1 | -
Glycerophosphodiester phosphodiesterase (Glycerophosphoethanolamine) | Sn-Glycero-3-phosphoethanolamine + H2O => Ethanolamine + Glycerol 3-phosphate + H+ | cytosol | 3.1.4.46 | WP_091844321.1 or WP_091844897.1 | -
Lysophospholipase L2 (2-acylglycerophosphoethanolamine, n-C18:0) | 2-Acyl-sn-glycero-3-phosphoethanolamine (n-C18:0) + H2O => Sn-Glycero-3-phosphoethanolamine + H+ + Octadecanoate (n-C18:0) | cytosol | 3.1.1.5 | WP_091846410.1 | -
Lysophospholipase L2 (2-acylglycerophosphoglycerol, n-C18:1) | 2-Acyl-sn-glycero-3-phosphoglycerol (n-C18:1) + H2O => Glycerophosphoglycerol + H+ + Octadecenoate (n-C18:1) | cytosol | - | WP_091846410.1 | -
Glycerophosphodiester phosphodiesterase (Glycerophosphoglycerol) | Glycerophosphoglycerol + H2O => Glycerol + Glycerol 3-phosphate + H+ | cytosol | 3.1.4.46 | WP_091844897.1 | -
Phosphatidylglycerol phosphate phosphatase (periplasm, n-C14:0) | H2O + Phosphatidylglycerophosphate (didodecanoyl, n-C12:0) => Phosphatidylglycerol (didodecanoyl, n-C12:0) + Phosphate | periplasm | 3.1.3.27 | WP_091844276.1 | -
Phospholipase A2 (phosphatidylglycerol, n-C12:0) (periplasm) | H2O + Phosphatidylglycerol (didodecanoyl, n-C12:0) => 1-Acyl-sn-glycero-3-phosphoglycerol (n-C12:0) + Dodecanoate (n-C12:0) + H+ | periplasm | - | - | -
Lysophospholipase L1 (2-acylglycerophosphoglycerol, n-C12:0) (periplasm) | 1-Acyl-sn-glycero-3-phosphoglycerol (n-C12:0) + H2O => Dodecanoate (n-C12:0) + Glycerophosphoglycerol + H+ | periplasm | - | WP_091846001.1 | -
Phosphatidylglycerol phosphate phosphatase (periplasm, n-C14:0) | H2O + Phosphatidylglycerophosphate (ditetradecanoyl, n-C14:0) => Phosphatidylglycerol (ditetradecanoyl, n-C14:0) + Phosphate | periplasm | - | WP_091844276.1 | -
Phospholipase A2 (phosphatidylglycerol, n-C14:0) (periplasm) | H2O + Phosphatidylglycerol (ditetradecanoyl, n-C14:0) => 1-Acyl-sn-glycero-3-phosphoglycerol (n-C14:0) + H+ + Tetradecanoate (n-C14:0) | periplasm | - | - | -
Lysophospholipase L1 (2-acylglycerophosphoglycerol, n-C14:0) (periplasm) | 1-Acyl-sn-glycero-3-phosphoglycerol (n-C14:0) + H2O => Glycerophosphoglycerol + H+ + Tetradecanoate (n-C14:0) | periplasm | - | WP_091846001.1 | -
Phosphatidylglycerol phosphate phosphatase (periplasm, n-C14:1) | H2O + Phosphatidylglycerophosphate (ditetradec-7-enoyl, n-C14:1) => Phosphatidylglycerol (ditetradec-7-enoyl, n-C14:1) + Phosphate | periplasm | - | WP_091844276.1 | -
Phospholipase A2 (phosphatidylglycerol, n-C14:1) (periplasm) | H2O + Phosphatidylglycerol (ditetradec-7-enoyl, n-C14:1) => 1-Acyl-sn-glycero-3-phosphoglycerol (n-C14:1) + H+ + Tetradecenoate (n-C14:1) | periplasm | - | - | -
Lysophospholipase L1 (2-acylglycerophosphoglycerol, n-C14:1) (periplasm) | 1-Acyl-sn-glycero-3-phosphoglycerol (n-C14:1) + H2O => Glycerophosphoglycerol + H+ + Tetradecenoate (n-C14:1) | periplasm | - | WP_091846001.1 | -
Phosphatidylglycerol phosphate phosphatase (periplasm, n-C16:0) | H2O + Phosphatidylglycerophosphate (dihexadecanoyl, n-C16:0) => Phosphatidylglycerol (dihexadecanoyl, n-C16:0) + Phosphate | periplasm | 3.1.3.27 | WP_091844276.1 | -
Phospholipase A2 (phosphatidylglycerol, n-C16:0) (periplasm) | H2O + Phosphatidylglycerol (dihexadecanoyl, n-C16:0) => 1-Acyl-sn-glycero-3-phosphoglycerol (n-C16:0) + H+ + Hexadecanoate (n-C16:0) | periplasm | - | - | -
Lysophospholipase L1 (2-acylglycerophosphoglycerol, n-C16:0) (periplasm) | 1-Acyl-sn-glycero-3-phosphoglycerol (n-C16:0) + H2O => Glycerophosphoglycerol + H+ + Hexadecanoate (n-C16:0) | periplasm | - | WP_091846001.1 | -
Phosphatidylglycerol phosphate phosphatase (periplasm, n-C16:1) | H2O + Phosphatidylglycerophosphate (dihexadec-9-enoyl, n-C16:1) => Phosphatidylglycerol (dihexadec-9-enoyl, n-C16:1) + Phosphate | periplasm | 3.1.3.27 | WP_091844276.1 | -
Phospholipase A2 (phosphatidylglycerol, n-C16:1) (periplasm) | H2O + Phosphatidylglycerol (dihexadec-9-enoyl, n-C16:1) => 1-Acyl-sn-glycero-3-phosphoglycerol (n-C16:1) + H+ + Hexadecenoate (n-C16:1) | periplasm | - | - | -
Lysophospholipase L1 (2-acylglycerophosphoglycerol, n-C16:1) (periplasm) | 1-Acyl-sn-glycero-3-phosphoglycerol (n-C16:1) + H2O => Glycerophosphoglycerol + H+ + Hexadecenoate (n-C16:1) | periplasm | - | WP_091846001.1 | -
Phosphatidylglycerol phosphate phosphatase (periplasm, n-C18:0) | H2O + Phosphatidylglycerophosphate (dioctadecanoyl, n-C18:0) => Phosphatidylglycerol (dioctadecanoyl, n-C18:0) + Phosphate | periplasm | 3.1.3.27 | WP_091844276.1 | -
Phospholipase A2 (phosphatidylglycerol, n-C18:0) (periplasm) | H2O + Phosphatidylglycerol (dioctadecanoyl, n-C18:0) => 1-Acyl-sn-glycero-3-phosphoglycerol (n-C18:0) + H+ + Octadecanoate (n-C18:0) | periplasm | - | - | -
Lysophospholipase L1 (2-acylglycerophosphoglycerol, n-C18:0) (periplasm) | 1-Acyl-sn-glycero-3-phosphoglycerol (n-C18:0) + H2O => Glycerophosphoglycerol + H+ + Octadecanoate (n-C18:0) | periplasm | - | WP_091846001.1 | -
Phosphatidylglycerol phosphate phosphatase (periplasm, n-C18:1) | H2O + Phosphatidylglycerophosphate (dioctadec-11-enoyl, n-C18:1) => Phosphatidylglycerol (dioctadec-11-enoyl, n-C18:1) + Phosphate | periplasm | 3.1.3.27 | WP_091844276.1 | -
Phospholipase A1 (phosphatidylglycerol, n-C18:1) (periplasm) | H2O + Phosphatidylglycerol (dioctadec-11-enoyl, n-C18:1) => 2-Acyl-sn-glycero-3-phosphoglycerol (n-C18:1) + H+ + Octadecenoate (n-C18:1) | periplasm | - | - | -
Phospholipase A1 (phosphatidate, n-C12:0) (periplasm) | H2O + 1,2-didodecanoyl-sn-glycerol 3-phosphate => 2-dodecanoyl-sn-glycerol 3-phosphate + Dodecanoate (n-C12:0) | periplasm | 3.1.1.32 | - | -
Phospholipase A1 (phosphatidate, n-C14:0) (periplasm) | H2O + 1,2-ditetradecanoyl-sn-glycerol 3-phosphate => 2-tetradecanoyl-sn-glycerol 3-phosphate + Tetradecanoate (n-C14:0) | periplasm | 3.1.1.32 | - | -
Phospholipase A1 (phosphatidate, n-C14:1) (periplasm) | H2O + 1,2-ditetradec-7-enoyl-sn-glycerol 3-phosphate => 2-tetradec-7-enoyl-sn-glycerol 3-phosphate + Tetradecenoate (n-C14:1) | periplasm | 3.1.1.32 | - | -
Phospholipase A1 (phosphatidate, n-C16:0) (periplasm) | H2O + 1,2-dihexadecanoyl-sn-glycerol 3-phosphate => 2-hexadecanoyl-sn-glycerol 3-phosphate + Hexadecanoate (n-C16:0) | periplasm | 3.1.1.32 | - | -
Phospholipase A1 (phosphatidate, n-C16:1) (periplasm) | H2O + 1,2-dihexadec-9-enoyl-sn-glycerol 3-phosphate => 2-hexadec-9-enoyl-sn-glycerol 3-phosphate + Hexadecenoate (n-C16:1) | periplasm | - | - | -
Phospholipase A1 (phosphatidate, n-C18:0) (periplasm) | H2O + 1,2-dioctadecanoyl-sn-glycerol 3-phosphate => 2-octadecanoyl-sn-glycerol 3-phosphate + Octadecanoate (n-C18:0) | periplasm | 3.1.1.32 | - | -
Phospholipase A1 (phosphatidate, n-C18:1) (periplasm) | H2O + 1,2-dioctadec-11-enoyl-sn-glycerol 3-phosphate => 2-octadec-11-enoyl-sn-glycerol 3-phosphate + Octadecenoate (n-C18:1) | periplasm | - | - | -
Phospholipase A1 (phosphatidylethanolamine, n-C12:0) (periplasm) | H2O + Phosphatidylethanolamine (didodecanoyl, n-C12:0) => 2-Acyl-sn-glycero-3-phosphoethanolamine (n-C12:0) + Dodecanoate (n-C12:0) + H+ | periplasm | - | - | -
Phospholipase A1 (phosphatidylethanolamine, n-C14:0) (periplasm) | H2O + Phosphatidylethanolamine (ditetradecanoyl, n-C14:0) => 2-Acyl-sn-glycero-3-phosphoethanolamine (n-C14:0) + H+ + Tetradecanoate (n-C14:0) | periplasm | - | - | -
Phospholipase A1 (phosphatidylethanolamine, n-C14:1) (periplasm) | H2O + Phosphatidylethanolamine (ditetradec-7-enoyl, n-C14:1) => 2-Acyl-sn-glycero-3-phosphoethanolamine (n-C14:1) + H+ + Tetradecenoate (n-C14:1) | periplasm | - | - | -
Phospholipase A1 (phosphatidylethanolamine, n-C16:0) (periplasm) | H2O + Phosphatidylethanolamine (dihexadecanoyl, n-C16:0) => 2-Acyl-sn-glycero-3-phosphoethanolamine (n-C16:0) + H+ + Hexadecanoate (n-C16:0) | periplasm | 3.1.1.32 | - | -
Phospholipase A1 (phosphatidylethanolamine, n-C16:1) (periplasm) | H2O + Phosphatidylethanolamine (dihexadec-9enoyl, n-C16:1) => 2-Acyl-sn-glycero-3-phosphoethanolamine (n-C16:1) + H+ + Hexadecenoate (n-C16:1) | periplasm | - | - | -
Phospholipase A1 (phosphatidylethanolamine, n-C18:0) (periplasm) | H2O + Phosphatidylethanolamine (dioctadecanoyl, n-C18:0) => 2-Acyl-sn-glycero-3-phosphoethanolamine (n-C18:0) + H+ + Octadecanoate (n-C18:0) | periplasm | 3.1.1.32 | - | -
Phospholipase A1 (phosphatidylethanolamine, n-C18:1) (periplasm) | H2O + Phosphatidylethanolamine (dioctadec-11-enoyl, n-C18:1) => 2-Acyl-sn-glycero-3-phosphoethanolamine (n-C18:1) + H+ + Octadecenoate (n-C18:1) | periplasm | - | - | -

Genes: WP_091845264.1, WP_091845765.1, WP_073125418.1, WP_091844325.1, WP_091844861.1, WP_073126083.1, WP_091844374.1, WP_091845426.1, WP_091844321.1, WP_091844897.1, WP_091846001.1, WP_091846410.1, WP_091844276.1, WP_091844868.1

Subsystem: Glycerophospholipid metabolism